Pathway: Naphthalene degradation - Caulobacter mirabilis
KEGG pathway cmb00626
Organism: Caulobacter mirabilis (Prokaryotes > Bacteria > Alphaproteobacteria > Caulobacter)
The steps and any description are KEGG's general ones. This genome's genes are matched to them by orthology.
Class: Metabolism > Xenobiotics biodegradation and metabolism

Reactions:
1-Hydroxymethylnaphthalene => 1-Naphthaldehyde. 1-Hydroxymethylnaphthalene + NAD+ <=> 1-Naphthaldehyde + NADH + H+ (R06917, EC 1.1.1.1). Catalysed by S-(hydroxymethyl)glutathione dehydrogenase / alcohol dehydrogenase: CSW64_06135, CSW64_03820.
(2-Naphthyl)methanol => 2-Naphthaldehyde. (2-Naphthyl)methanol + NAD+ <=> 2-Naphthaldehyde + NADH + H+ (R06927, EC 1.1.1.1). Catalysed by S-(hydroxymethyl)glutathione dehydrogenase / alcohol dehydrogenase: CSW64_06135, CSW64_03820.
